Pathway: Selenocompound metabolism - Trachymyrmex cornetzi
KEGG pathway tcz00450
Organism: Trachymyrmex cornetzi (Eukaryotes > Animals > Insects > Hymenoptera)
Derived from the reference map by orthology, which does not show that the pathway is active here.
Only part of this genome's gene assignments is listed here.
Class: Metabolism > Metabolism of other amino acids

## Reactions
  O-Phosphoseryl-tRNA(Sec) + Selenophosphoric acid => L-Selenocysteinyl-tRNA(Sec). O-Phosphoseryl-tRNA(Sec) + Selenophosphoric acid + H2O <=> L-Selenocysteinyl-tRNA(Sec) + 2 Orthophosphate (R08224, EC 2.9.1.2). Catalysed by O-phospho-L-seryl-tRNASec:L-selenocysteinyl-tRNA synthase: SecS (108770597).
  Se-Methyl-L-selenocysteine => Methaneselenol. Se-Methyl-L-selenocysteine + H2O <=> Pyruvate + Ammonia + Methaneselenol (R09366, EC 4.4.1.1, 4.4.1.13). Catalysed by kynurenine---oxoglutarate transaminase / cysteine-S-conjugate beta-lyase / glutamine---phenylpyruvate transaminase: Kyat (108763071); cystathionine gamma-lyase: 108768818.
  Se-Methyl-L-selenocysteine => Methylselenopyruvate. Se-Methyl-L-selenocysteine + 4-Methylthio-2-oxobutanoic acid <=> Methylselenopyruvate + L-Methionine (R09373, EC 2.6.1.-). Catalysed by kynurenine---oxoglutarate transaminase / cysteine-S-conjugate beta-lyase / glutamine---phenylpyruvate transaminase: Kyat.
  L-Selenocystathionine => Selenohomocysteine. L-Selenocystathionine + H2O <=> Selenohomocysteine + Ammonia + Pyruvate (R04941, EC 4.4.1.13). Catalysed by kynurenine---oxoglutarate transaminase / cysteine-S-conjugate beta-lyase / glutamine---phenylpyruvate transaminase: Kyat.
  L-Selenomethionine => Methaneselenol. L-Selenomethionine + H2O <=> Methaneselenol + Ammonia + 2-Oxobutanoate (R04770, EC 4.4.1.1). Catalysed by cystathionine gamma-lyase: 108768818.
  Selenite => Hydrogen selenide. Hydrogen selenide + 3 NADP+ + 3 H2O <=> Selenite + 3 NADPH + 5 H+ (R03596, EC 1.8.1.9). Catalysed by thioredoxin reductase (NADPH): Trxr1 (108766081).
  Methylselenic acid => Methaneselenol. 2 NADPH + 2 H+ + Methylselenic acid <=> 2 NADP+ + 2 H2O + Methaneselenol (R09372, EC 1.8.1.9). Catalysed by thioredoxin reductase (NADPH): Trxr1.
